Pyridoxine 5'-phosphate biosynthesis in Scytalopus superciliaris

Class: Cofactor biosynthesis. Proteins placed by automatic annotation (unreviewed entries).

Sub-pathway: pyridoxine 5'-phosphate from D-erythrose 4-phosphate
Step 3 of 5: phosphoserine transaminase (EC 2.6.1.52). Genes: Psat1 (SCYSUP_R05919, A0A7L1Y304)
  O-phospho-L-serine + 2-oxoglutarate = 3-phosphooxypyruvate + L-glutamate [RHEA:14329]
